Organism: Punica granatum
Source: MapMan bin assignment (PLAZA 5.0)

Initiation (6):
PGR142G2929 PGR004G1018 PGR119G2437 PGR042G3927 PGR102G1478 PGR042G2215

Double strand break initiation (9):
PGR031G0771, PGR083G2465, PGR031G1458, PGR119G0202, PGR083G1656, PGR142G2769, PGR102G0940, PGR042G0367, PGR102G3121

Double strand break processing (5):
PGR083G1158, PGR044G1516, PGR119G1584, PGR102G0946, PGR142G0016

DNA strand exchange (13):
PGR147G0008, PGR044G1401, PGR142G0790, PGR142G1385, PGR083G2843, PGR031G3818, PGR142G2135, PGR042G0240, PGR031G2041, PGR142G0783, PGR119G2132, PGR044G0832, PGR142G0038

Crossover (30):
PGR044G1078, PGR083G2184, PGR083G0853, PGR102G1182, PGR031G0610, PGR083G0902, PGR031G2062, PGR142G3430, PGR044G1872, PGR031G3072, PGR031G3844, PGR119G1966, PGR083G1780, PGR119G2223, PGR119G0241, PGR083G0916, PGR142G4352, PGR031G2395, PGR142G3926, PGR042G0634, PGR042G2104, PGR042G2824, PGR044G0448, PGR031G0266, PGR042G0910,
PGR142G2376, PGR044G2544, PGR031G3275, PGR142G4233, PGR042G0347

Exit (1):
PGR102G0073

MapMan bin: Cell cycle organisation > mitosis and meiosis > meiotic recombination
Identifier: 13.3.5
Parent bin: Cell cycle organisation > mitosis and meiosis
Child terms with annotated genes: Cell cycle organisation > mitosis and meiosis > meiotic recombination > meiotic initiation (6); Cell cycle organisation > mitosis and meiosis > meiotic recombination > meiotic double strand break initiation (9); Cell cycle organisation > mitosis and meiosis > meiotic recombination > meiotic double strand break processing (5); Cell cycle organisation > mitosis and meiosis > meiotic recombination > DNA strand exchange (13); Cell cycle organisation > mitosis and meiosis > meiotic recombination > meiotic crossover (30); Cell cycle organisation > mitosis and meiosis > meiotic recombination > meiotic exit (1)
